Glyoxylate cycle in Polaribacter glomeratus

Class: Carbohydrate metabolism. Proteins placed by automatic annotation (unreviewed entries).

Sub-pathway: (S)-malate from isocitrate
Step 2 of 2: malate synthase (EC 2.3.3.9). Genes: BTO16_07155 (A0A2S7WXP8)
  glyoxylate + acetyl-CoA + H2O = (S)-malate + CoA + H(+) [RHEA:18181]
